Medtr2g031870 targets
Medicago truncatula, PlantRegMap

Method: promoter motif matches that lie in conserved elements or pass the FunTFBS conservation filter

Targets with a functional binding site (FunTFBS) (5):
Medtr3g082270 Medtr3g096390 Medtr5g077700 Medtr8g016560 Medtr8g088030

Targets with a motif in a conserved element (17):
Medtr1g009730 Medtr1g017170 Medtr1g056490 Medtr1g073390 Medtr1g083740 Medtr2g062940 Medtr3g105890 Medtr3g106700 Medtr3g106710 Medtr4g023640 Medtr4g063160 Medtr5g025280 Medtr5g096215 Medtr7g010070 Medtr7g012400 Medtr7g025530 Medtr8g102230
